One subsystem of AGORA2 Grimontia hollisae CIP 101886, a genome-scale metabolic model of Grimontia hollisae CIP 101886, version 2.01: 18 reactions and 7 genes.
Reactions are grouped by the subsystem they have in other AGORA2 strains.

- L-alanyl-L-aspartate + Water <=> L-alanine + L-aspartate in the cytoplasm. Hydrolysis of L-alanyl-L-aspartate (EC 3.4.11.23), encoded by g.2925.peg.2100 or g.2925.peg.1599 or g.2925.peg.1811 or g.2925.peg.1221 or g.2925.peg.5 or g.2925.peg.2717 or g.2925.peg.756 or g.2925.peg.2717.
- L-alanyl-L-glutamine + Water <=> L-alanine + L-glutamine in the cytoplasm. Hydrolysis of L-alanyl-L-glutamine (EC 3.4.11.23), encoded by g.2925.peg.2100 or g.2925.peg.1599 or g.2925.peg.1811 or g.2925.peg.1221 or g.2925.peg.5 or g.2925.peg.2717 or g.2925.peg.756 or g.2925.peg.2717.
- L-alanyl-L-glutamate + Water <=> L-alanine + L-glutamate in the cytoplasm. Hydrolysis of L-alanyl-L-glutamate (EC 3.4.11.23), encoded by g.2925.peg.2100 or g.2925.peg.1599 or g.2925.peg.1811 or g.2925.peg.1221 or g.2925.peg.5 or g.2925.peg.2717 or g.2925.peg.756 or g.2925.peg.2717.
- L-alanylglycine + Water <=> L-alanine + Glycine in the cytoplasm. Hydrolysis of L-alanylglycine (EC 3.4.11.23), encoded by g.2925.peg.2100 or g.2925.peg.1599 or g.2925.peg.1811 or g.2925.peg.1221 or g.2925.peg.5 or g.2925.peg.2717 or g.2925.peg.756 or g.2925.peg.2717.
- L-alanyl-L-histidine + Water <=> L-alanine + L-histidine in the cytoplasm. Hydrolysis of L-alanyl-L-histidine (EC 3.4.11.23), encoded by g.2925.peg.2100 or g.2925.peg.1599 or g.2925.peg.1811 or g.2925.peg.1221 or g.2925.peg.5 or g.2925.peg.2717 or g.2925.peg.756 or g.2925.peg.2717.
- L-alanyl-L-leucine + Water <=> L-alanine + L-leucine in the cytoplasm. Hydrolysis of L-alanyl-L-leucine (EC 3.4.11.23), encoded by g.2925.peg.2100 or g.2925.peg.1599 or g.2925.peg.1811 or g.2925.peg.1221 or g.2925.peg.5 or g.2925.peg.2717 or g.2925.peg.756 or g.2925.peg.2717.
- L-alanyl-L-threonine + Water <=> L-alanine + L-threonine in the cytoplasm. Hydrolysis of L-alanyl-L-threonine (EC 3.4.11.23), encoded by g.2925.peg.2100 or g.2925.peg.1599 or g.2925.peg.1811 or g.2925.peg.1221 or g.2925.peg.5 or g.2925.peg.2717 or g.2925.peg.756 or g.2925.peg.2717.
- Water + L-methionyl-L-alanine <=> L-alanine + L-methionine in the cytoplasm. Hydrolysis of L-methionyl-L-alanine (EC 3.4.11.23), encoded by g.2925.peg.2100 or g.2925.peg.1599 or g.2925.peg.1811 or g.2925.peg.1221 or g.2925.peg.5 or g.2925.peg.2717 or g.2925.peg.756 or g.2925.peg.2717.
- Glycyl-L-methionine + Water <=> Glycine + L-methionine in the cytoplasm. Hydrolysis of Glycyl-L-methionine (EC 3.4.11.23), encoded by g.2925.peg.2100 or g.2925.peg.1599 or g.2925.peg.1811 or g.2925.peg.1221 or g.2925.peg.5 or g.2925.peg.2717 or g.2925.peg.756 or g.2925.peg.2717.
- Glycyl-L-asparagine + Water <=> L-asparagine + Glycine in the cytoplasm. Hydrolysis of Glycyl-L-asparagine (EC 3.4.11.23), encoded by g.2925.peg.2100 or g.2925.peg.1599 or g.2925.peg.1811 or g.2925.peg.1221 or g.2925.peg.5 or g.2925.peg.2717 or g.2925.peg.756 or g.2925.peg.2717.
- Glycyl-L-aspartate + Water <=> L-aspartate + Glycine in the cytoplasm. Hydrolysis of Glycyl-L-aspartate (EC 3.4.11.23), encoded by g.2925.peg.2100 or g.2925.peg.1599 or g.2925.peg.1811 or g.2925.peg.1221 or g.2925.peg.5 or g.2925.peg.2717 or g.2925.peg.756 or g.2925.peg.2717.
- Glycyl-L-glutamine + Water <=> L-glutamine + Glycine in the cytoplasm. Hydrolysis of Glycyl-L-glutamine (EC 3.4.11.23), encoded by g.2925.peg.2100 or g.2925.peg.1599 or g.2925.peg.1811 or g.2925.peg.1221 or g.2925.peg.5 or g.2925.peg.2717 or g.2925.peg.756 or g.2925.peg.2717.
- Glycyl-L-glutamate + Water <=> L-glutamate + Glycine in the cytoplasm. Hydrolysis of Glycyl-L-glutamate (EC 3.4.11.23), encoded by g.2925.peg.2100 or g.2925.peg.1599 or g.2925.peg.1811 or g.2925.peg.1221 or g.2925.peg.5 or g.2925.peg.2717 or g.2925.peg.756 or g.2925.peg.2717.
- Glycylleucine + Water <=> Glycine + L-leucine in the cytoplasm. Hydrolysis of Glycylleucine (EC 3.4.11.2), encoded by g.2925.peg.2100 or g.2925.peg.1599 or g.2925.peg.1811 or g.2925.peg.1221 or g.2925.peg.5 or g.2925.peg.2717 or g.2925.peg.756 or g.2925.peg.2717.
- Glycylphenylalanine + Water <=> Glycine + L-phenylalanine in the cytoplasm. Hydrolysis of Glycylphenylalanine (EC 3.4.11.2), encoded by g.2925.peg.2100 or g.2925.peg.1599 or g.2925.peg.1811 or g.2925.peg.1221 or g.2925.peg.5 or g.2925.peg.2717 or g.2925.peg.756 or g.2925.peg.2717.
- Glycylproline + Water <=> Glycine + L-proline in the cytoplasm. Hydrolysis of Prolylglycine (EC 3.4.13.18), encoded by g.2925.peg.2100 or g.2925.peg.1599 or g.2925.peg.1811 or g.2925.peg.1221 or g.2925.peg.5 or g.2925.peg.2717 or g.2925.peg.756 or g.2925.peg.2717.
- Glycyl-L-tyrosine + Water <=> Glycine + L-tyrosine in the cytoplasm. Hydrolysis of Glycyl-L-tyrosine (EC 3.4.11.23), encoded by g.2925.peg.2100 or g.2925.peg.1599 or g.2925.peg.1811 or g.2925.peg.1221 or g.2925.peg.5 or g.2925.peg.2717 or g.2925.peg.756 or g.2925.peg.2717.
- Gly-Cys + Water => L-cysteine + Glycine in the cytoplasm. Gly-Cys aminopeptidase, encoded by g.2925.peg.2100 or g.2925.peg.1599 or g.2925.peg.1811 or g.2925.peg.1221 or g.2925.peg.5 or g.2925.peg.2717 or g.2925.peg.756 or g.2925.peg.2717.

Genes: g.2925.peg.2100, g.2925.peg.1599, g.2925.peg.1811, g.2925.peg.1221, g.2925.peg.5, g.2925.peg.2717, g.2925.peg.756

Subsystem: Peptide metabolism